Menaquinone biosynthesis in Sulfurifustis variabilis

Class: Quinol/quinone metabolism. Proteins placed by automatic annotation (unreviewed entries).

Sub-pathway: menaquinol from 1,4-dihydroxy-2-naphthoate
Step 2 of 2: demethylmenaquinone methyltransferase (EC 2.1.1.163); 2-methoxy-6-polyprenyl-1,4-benzoquinol methylase (EC 2.1.1.201). Genes: ubiE (SVA_0408, A0A1B4V0K9)
  a 2-demethylmenaquinol + S-adenosyl-L-methionine = a menaquinol + S-adenosyl-L-homocysteine + H(+) [RHEA:42640]
  a 2-methoxy-6-(all-trans-polyprenyl)benzene-1,4-diol + S-adenosyl-L-methionine = a 5-methoxy-2-methyl-3-(all-trans-polyprenyl)benzene-1,4-diol + S-adenosyl-L-homocysteine + H(+) [RHEA:28286]
